Nicotinate and nicotinamide metabolism - Nyctereutes procyonoides (raccoon dog)
KEGG pathway npo00760
Organism: Nyctereutes procyonoides (raccoon dog) (Eukaryotes > Animals > Mammals > Carnivora)
Projected from a reference pathway through KEGG orthologs, so not all of it need apply to this organism.
Class: Metabolism > Metabolism of cofactors and vitamins

NAD biosynthesis, aspartate => quinolinate => NAD (module M00115, partly present)
1) L-Aspartate => Iminoaspartate. L-Aspartate + NAD+ <=> Iminoaspartate + NADH + H+ (R07410, EC 1.4.1.21). Catalysed by aspartate dehydrogenase: ASPDH (129501039). Alternatively: L-Aspartate + NADP+ <=> Iminoaspartate + NADPH + H+ (R07407, EC 1.4.1.21). Catalysed by aspartate dehydrogenase: ASPDH.
2) Iminoaspartate => Quinolinate. Reaction R04292. No gene is listed for this step.
3) Quinolinate => Nicotinate D-ribonucleotide. Nicotinate D-ribonucleotide + Diphosphate + CO2 <=> Quinolinate + 5-Phospho-alpha-D-ribose 1-diphosphate (R03348, EC 2.4.2.19). Catalysed by nicotinate-nucleotide pyrophosphorylase (carboxylating): QPRT (129519704).
4) Nicotinate D-ribonucleotide <=> Deamino-NAD+. ATP + Nicotinate D-ribonucleotide <=> Diphosphate + Deamino-NAD+ (R03005, EC 2.7.7.1, 2.7.7.18). Catalysed by nicotinamide mononucleotide adenylyltransferase: NMNAT1 (129496725), NMNAT2 (129505847), NMNAT3 (129507067).
5) Deamino-NAD+ => NAD+. ATP + Deamino-NAD+ + L-Glutamine + H2O <=> AMP + Diphosphate + NAD+ + L-Glutamate (R00257, EC 6.3.5.1). Catalysed by NAD+ synthase (glutamine-hydrolysing): NADSYN1 (129500927).

Further reactions
- Nicotinate D-ribonucleotide <=> Nicotinate. Nicotinate D-ribonucleotide + Diphosphate + ADP + Orthophosphate <=> Nicotinate + 5-Phospho-alpha-D-ribose 1-diphosphate + ATP + H2O + H+ (R01724, EC 6.3.4.21). Catalysed by nicotinate phosphoribosyltransferase: NAPRT (129502479).
- Nicotinate D-ribonucleotide => Nicotinate D-ribonucleoside. Nicotinate D-ribonucleotide + H2O <=> Nicotinate D-ribonucleoside + Orthophosphate (R03346, EC 3.1.3.5). Catalysed by 5'-nucleotidase: NT5M (129497346), NT5C (129506781), NT5C1B (129511106), NT5C1A (129520916), NT5C2 (129523318); 5'-nucleotidase: NT5E (129512939).
- Nicotinate D-ribonucleoside <=> Nicotinate. Nicotinate D-ribonucleoside + Orthophosphate <=> Nicotinate + alpha-D-Ribose 1-phosphate + H+ (R02295, EC 2.4.2.1). Catalysed by purine-nucleoside phosphorylase: PNP (129520680).
- Nicotinate D-ribonucleoside => Nicotinate D-ribonucleotide. Nicotinate D-ribonucleotide + ADP <=> Nicotinate D-ribonucleoside + ATP (R03347, EC 2.7.1.173). Catalysed by nicotinamide/nicotinate riboside kinase: NMRK1 (129500806).
- Deamino-NAD+ => Nicotinate D-ribonucleotide. Deamino-NAD+ + H2O <=> AMP + Nicotinate D-ribonucleotide (R03004, EC 3.6.1.22, 3.6.1.9). Catalysed by ectonucleotide pyrophosphatase/phosphodiesterase family member 1/3: ENPP1 (129509245), 129512935; NAD+ diphosphatase: NUDT12 (129501686), NUDT13 (129509492).
- NAD+ => Nicotinamide. NAD+ + H2O <=> Nicotinamide + ADP-ribose (R00102, EC 3.2.2.6). Catalysed by ADP-ribosyl cyclase 1: CD38 (129510115); ADP-ribosyl cyclase 2: BST1 (129510478); NAD(+) hydrolase SARM1: SARM1 (129507758).
- Nicotinamide => 1-Methylnicotinamide. S-Adenosyl-L-methionine + Nicotinamide + H+ <=> S-Adenosyl-L-homocysteine + 1-Methylnicotinamide (R01269, EC 2.1.1.1). Catalysed by nicotinamide N-methyltransferase: 129496635, 129497407.
- 1-Methylnicotinamide => N1-Methyl-4-pyridone-5-carboxamide. 1-Methylnicotinamide + Oxygen + H2O <=> N1-Methyl-4-pyridone-5-carboxamide + Hydrogen peroxide + H+ (R04085, EC 1.2.3.1). Catalysed by aldehyde oxidase: 129522687, 129522704, 129522777.
- 1-Methylnicotinamide => N1-Methyl-2-pyridone-5-carboxamide. 1-Methylnicotinamide + Oxygen + H2O <=> N1-Methyl-2-pyridone-5-carboxamide + Hydrogen peroxide + H+ (R08408, EC 1.2.3.1). Catalysed by aldehyde oxidase: 129522687, 129522704, 129522777.
- NAD+ => Nicotinamide D-ribonucleotide. NAD+ + H2O <=> AMP + Nicotinamide D-ribonucleotide (R00103, EC 3.6.1.22, 3.6.1.9). Catalysed by ectonucleotide pyrophosphatase/phosphodiesterase family member 1/3: ENPP1, 129512935; NAD+ diphosphatase: NUDT12, NUDT13.
- Nicotinamide D-ribonucleotide <=> NAD+. ATP + Nicotinamide D-ribonucleotide <=> Diphosphate + NAD+ (R00137, EC 2.7.7.1, 2.7.7.18). Catalysed by nicotinamide mononucleotide adenylyltransferase: NMNAT1, NMNAT2, NMNAT3.
- NAD+ => NADP+. ATP + NAD+ <=> ADP + NADP+ (R00104, EC 2.7.1.23). Catalysed by NAD+ kinase: NADK (129497724), NADK2 (129509608).
- NADP+ => Nicotinamide. NADP+ + Nicotinate <=> Nicotinamide + Nicotinic acid adenine dinucleotide phosphate (R00119, EC 2.4.99.20). Catalysed by ADP-ribosyl cyclase 1: CD38; ADP-ribosyl cyclase 2: BST1.
- NAD+ => Nicotinamide. NAD+ + Histone N6-acetyl-L-lysine + H2O <=> Nicotinamide + Histone-L-lysine + O-Acetyl-ADP-ribose + H+ (R10633, EC 2.3.1.286). Catalysed by NAD-dependent protein deacetylase sirtuin 1: SIRT1 (129509439); NAD-dependent protein deacetylase sirtuin 2: SIRT2 (129500322); NAD-dependent protein deacetylase sirtuin 3: SIRT3 (129494303); NAD-dependent protein deacetylase/lipoamidase sirtuin 4: SIRT4 (129508134); NAD-dependent protein deacetylase sirtuin 5: 129505320, SIRT5 (129507983); NAD-dependent protein deacetylase sirtuin 6: SIRT6 (129522279); NAD-dependent protein deacetylase sirtuin 7: SIRT7 (129515706).
- NAD+ => Nicotinamide. NAD+ + Protein N6-acetyl-L-lysine + H2O <=> Nicotinamide + Protein lysine + O-Acetyl-ADP-ribose + H+ (R10634, EC 2.3.1.286). Catalysed by NAD-dependent protein deacetylase sirtuin 1: SIRT1; NAD-dependent protein deacetylase sirtuin 2: SIRT2; NAD-dependent protein deacetylase sirtuin 3: SIRT3; NAD-dependent protein deacetylase/lipoamidase sirtuin 4: SIRT4; NAD-dependent protein deacetylase sirtuin 5: 129505320, SIRT5; NAD-dependent protein deacetylase sirtuin 6: SIRT6; NAD-dependent protein deacetylase sirtuin 7: SIRT7.
- NAD+ <=> NADP+. NADPH + NAD+ + H+ <=> NADP+ + NADH + H+ (R13176, EC 7.1.1.1). Catalysed by proton-translocating NAD(P)+ transhydrogenase: NNT (129509648).
- Nicotinamide D-ribonucleotide <=> Nicotinamide. Nicotinamide D-ribonucleotide + Diphosphate <=> Nicotinamide + 5-Phospho-alpha-D-ribose 1-diphosphate (R01271, EC 2.4.2.12). Catalysed by nicotinamide phosphoribosyltransferase: NAMPT (129494374).
- Nicotinamide D-ribonucleotide => Nicotinamide-beta-riboside. Nicotinamide D-ribonucleotide + H2O <=> Nicotinamide-beta-riboside + Orthophosphate (R02323, EC 3.1.3.5). Catalysed by 5'-nucleotidase: NT5M, NT5C, NT5C1B, NT5C1A, NT5C2; 5'-nucleotidase: NT5E.
- Nicotinamide-beta-riboside <=> Nicotinamide. Nicotinamide-beta-riboside + Orthophosphate <=> Nicotinamide + alpha-D-Ribose 1-phosphate (R02294, EC 2.4.2.1). Catalysed by purine-nucleoside phosphorylase: PNP.
- Nicotinamide-beta-riboside => Nicotinamide D-ribonucleotide. ATP + Nicotinamide-beta-riboside <=> ADP + Nicotinamide D-ribonucleotide (R02324, EC 2.7.1.22). Catalysed by nicotinamide/nicotinate riboside kinase: NMRK1.

Modules complete in this genome
- NAD biosynthesis, tryptophan => quinolinate => NAD (M00912)
